MapMan bin: RNA biosynthesis > organelle machinery > RNA polymerase activities > plastid-encoded RNA polymerase (PEP) complex > regulatory co-factor components > component TAC16
Species: Trifolium pratense
Database: MapMan bin assignment (PLAZA 5.0)
Identifier: 15.6.1.2.3.6
Parent bin: RNA biosynthesis > organelle machinery > RNA polymerase activities > plastid-encoded RNA polymerase (PEP) complex > regulatory co-factor components

Genes assigned to this bin (1):
- TPR.G23627
